Path2Models BMID000000142661: Glycolysis / Gluconeogenesis
Organism: Erwinia sp. (strain Ejp617)
46 reactions and 39 genes.
The model assigns no subsystems; reactions are grouped by the KEGG pathway of their KEGG reaction, so a group may be only a fragment of its pathway. Arrows are two-way because the pipeline did not curate directions.

- D-fructofuranose 1,6-bisphosphate(4-) <-> D-glyceraldehyde 3-phosphate + glycerone phosphate in the intracellular. D-fructose-1,6-bisphosphate D-glyceraldehyde-3-phosphate-lyase (glycerone-phosphate-forming) (EC 4.1.2.13), encoded by EJP617_17710.
- H(+) + NADH(2-) + 3-phosphonato-D-glyceroyl phosphate(4-) <-> D-glyceraldehyde 3-phosphate + NAD(+) + phosphate in the intracellular. D-glyceraldehyde-3-phosphate:NAD+ oxidoreductase (phosphorylating) (EC 1.2.1.12, 1.2.1.13, 1.2.1.59), encoded by EJP617_30660.
- glycerone phosphate <-> D-glyceraldehyde 3-phosphate in the intracellular. D-glyceraldehyde-3-phosphate aldose-ketose-isomerase (EC 5.3.1.1), encoded by EJP617_12880.
- H(+) + 3-phosphonato-D-glyceroyl phosphate(4-) + NADPH <-> NADP(+) + D-glyceraldehyde 3-phosphate + phosphate in the intracellular. D-glyceraldehyde-3-phosphate:NADP+ oxidoreductase (phosphorylating) (EC 1.2.1.13, 1.2.1.59), encoded by EJP617_30660.
- H2O + NADP(+) + acetaldehyde <-> 2 H(+) + acetate + NADPH in the intracellular. Acetaldehyde:NADP+ oxidoreductase (EC 1.2.1.3, 1.2.1.4, 1.2.1.5), encoded by EJP617_31840.
- H2O + acetaldehyde + NAD(+) <-> 2 H(+) + NADH(2-) + acetate in the intracellular. Acetaldehyde:NAD+ oxidoreductase (EC 1.17.1.4, 1.2.1.18, 1.2.1.19, 1.2.1.21, 1.2.1.22, 1.2.1.24, 1.2.1.28, 1.2.1.3, 1.2.1.31, 1.2.1.32, 1.2.1.36, 1.2.1.39, 1.2.1.41, 1.2.1.46, 1.2.1.47, 1.2.1.48, 1.2.1.5, 1.2.1.69, 1.2.1.8, 1.5.1.12), encoded by EJP617_31840.
- diphosphate(3-) + AMP + acetyl-CoA(4-) <-> CoA + acetate + ATP in the intracellular. Acetate:CoA ligase (AMP-forming) (EC 6.2.1.1), encoded by EJP617_07610.
- CoA + acetate + ATP <-> acetyl-CoA(4-) + ADP + phosphate in the intracellular. Acetate:CoA ligase (ADP-forming) (EC 6.2.1.13), encoded by EJP617_07610.
- dihydrolipoylprotein + acetyl-CoA(4-) <-> CoA + [Dihydrolipoyllysine-residue acetyltransferase] S-acetyldihydrolipoyllysine in the intracellular. acetyl-CoA:enzyme N6-(dihydrolipoyl)lysine S-acetyltransferase (EC 2.3.1.12), encoded by EJP617_03060 or EJP617_03050 or EJP617_03070.
- H(+) + [Dihydrolipoyllysine-residue acetyltransferase] S-acetyldihydrolipoyllysine + Thiamine diphosphate <-> 2-Hydroxyethyl-ThPP + Enzyme N6-(lipoyl)lysine in the intracellular. R03270 (EC 1.2.4.1), encoded by EJP617_03070 or EJP617_03050 or EJP617_03060.
- H(+) + H(+) + pyruvate + Thiamine diphosphate <-> CO(2) + 2-Hydroxyethyl-ThPP in the intracellular. pyruvate:thiamin diphosphate acetaldehydetransferase (decarboxylating) (EC 1.2.4.1, 2.2.1.6, 4.1.1.1), encoded by EJP617_03070 or EJP617_03630 or EJP617_03640 or EJP617_11870 or EJP617_13690 or EJP617_13700 or EJP617_03050 or EJP617_03060.
- CO(2) + ADP + phosphoenolpyruvate <-> ATP + oxaloacetate in the intracellular. ATP:oxaloacetate carboxy-lyase (transphosphorylating;phosphoenolpyruvate-forming) (EC 4.1.1.49), encoded by EJP617_09220 or EJP617_13210.
- H(+) + oxaloacetate + GTP <-> CO(2) + GDP(2-) + phosphoenolpyruvate in the intracellular. GTP:oxaloacetate carboxy-lyase (adding GTP;phosphoenolpyruvate-forming) (EC 4.1.1.32), encoded by EJP617_09220 or EJP617_13210.
- H(+) + CO(2) + reduced ferredoxin + acetyl-CoA(4-) <-> CoA + oxidized ferredoxin + pyruvate in the intracellular. pyruvate:ferredoxin 2-oxidoreductase (CoA-acetylating) (EC 1.2.7.-, 1.2.7.1), encoded by EJP617_03050 or EJP617_03060 or EJP617_03070.
- pyruvate + ATP <-> H(+) + ADP + phosphoenolpyruvate in the intracellular. ATP:pyruvate 2-O-phosphotransferase (EC 2.7.1.40), encoded by EJP617_28190 or EJP617_31270 or EJP617_00470 or EJP617_28080.
- H2O + phosphoenolpyruvate <-> 2-phospho-D-glycerate in the intracellular. 2-phospho-D-glycerate hydro-lyase (phosphoenolpyruvate-forming) (EC 4.2.1.11), encoded by EJP617_18980.
- 3-phospho-D-glycerate <-> 2-phospho-D-glycerate in the intracellular. 2-Phospho-D-glycerate 2,3-phosphomutase (EC 5.4.2.1, 5.4.2.4), encoded by EJP617_04150 or EJP617_23120.
- H(+) + CO(2) + phosphoenolpyruvate + IDP <-> ITP(3-) + oxaloacetate in the intracellular. ITP:oxaloacetate carboxy-lyase (adding ITP; phosphoenolpyruvate-forming) (EC 4.1.1.32, 4.1.1.49), encoded by EJP617_09220 or EJP617_13210.
- H(+) + NADH(2-) + Enzyme N6-(lipoyl)lysine <-> dihydrolipoylprotein + NAD(+) in the intracellular. enzyme N6-(dihydrolipoyl)lysine:NAD+ oxidoreductase (EC 1.8.1.4), encoded by EJP617_03050 or EJP617_22910 or EJP617_22920 or EJP617_03060 or EJP617_03070.
- H(+) + NADH(2-) + acetaldehyde <-> ethanol + NAD(+) in the intracellular. ethanol:NAD+ oxidoreductase (EC 1.1.1.1, 1.1.1.6, 1.1.1.71, 1.1.1.78), encoded by EJP617_21800 or EJP617_33510.
- H(+) + NADPH + acetaldehyde <-> ethanol + NADP(+) in the intracellular. Ethanol:NADP+ oxidoreductase (EC 1.1.1.1, 1.1.1.184, 1.1.1.191, 1.1.1.2, 1.1.1.21, 1.1.1.215, 1.1.1.263, 1.1.1.265, 1.1.1.283, 1.1.1.71, 1.1.1.72, 1.1.1.79, 1.1.1.91), encoded by EJP617_21800 or EJP617_33510.
- 2 H(+) + 2 ferrocytochrome c + acetaldehyde <-> 2 ferricytochrome c + ethanol in the intracellular. ethanol:cytochrome c oxidoreductase (EC 1.1.2.8), encoded by EJP617_21800 or EJP617_33510.
- 2 H(+) + 2 a reduced cytochrome cL + acetaldehyde <-> ethanol + 2 Cytochrome cL in the intracellular. ethanol:cytochrome c oxidoreductase (EC 1.1.2.7), encoded by EJP617_21800 or EJP617_33510.
- H(+) + D-fructofuranose 1,6-bisphosphate(4-) + ADP <-> ATP + beta-D-fructofuranose 6-phosphate(2-) in the intracellular. ATP:D-fructose-6-phosphate 1-phosphotransferase (EC 2.7.1.11), encoded by EJP617_12690 or EJP617_05730 or EJP617_12940.
- H2O + D-fructofuranose 1,6-bisphosphate(4-) <-> beta-D-fructofuranose 6-phosphate(2-) + phosphate in the intracellular. D-Fructose-1,6-bisphosphate 1-phosphohydrolase (EC 3.1.3.11), encoded by EJP617_05730 or EJP617_12940 or EJP617_12690.
- beta-D-fructofuranose 6-phosphate(2-) <-> alpha-D-glucose 6-phosphate(2-) in the intracellular. alpha-D-Glucose 6-phosphate ketol-isomerase (EC 5.3.1.9), encoded by EJP617_08210.
- 2 H(+) + alpha-D-glucose 6-phosphate(2-) + Protein histidine <-> D-glucopyranose + Protein N(pi)-phospho-L-histidine in the intracellular. Protein-N(pai)-phosphohistidine:sugar N(pai)-phosphotransferase (EC 2.7.1.69), encoded by EJP617_25840 or EJP617_35440.
- 2 H(+) + arbutin 6-phosphate + Protein histidine <-> hydroquinone O-beta-D-glucopyranoside + Protein N(pi)-phospho-L-histidine in the intracellular. Protein-N(pai)-phosphohistidine:sugar N(pai)-phosphotransferase (EC 2.7.1.69), encoded by EJP617_35440.
- 2 H(+) + salicin-6-phosphate + Protein histidine <-> salicin + Protein N(pi)-phospho-L-histidine in the intracellular. Protein-N(pai)-phosphohistidine:sugar N(pai)-phosphotransferase (EC 2.7.1.69), encoded by EJP617_35440.
- alpha-D-glucose 6-phosphate(2-) <-> alpha-D-glucose 1-phosphate(2-) in the intracellular. alpha-D-Glucose 1-phosphate 1,6-phosphomutase (EC 5.4.2.10, 5.4.2.2, 5.4.2.5, 5.4.2.6, 5.4.2.8), encoded by EJP617_22730.
- H2O + alpha-D-glucose 1-phosphate(2-) <-> phosphate + alpha-D-glucose in the intracellular. alpha-D-glucose-1-phosphate phosphohydrolase (EC 3.1.3.10), encoded by EJP617_25020.
- beta-D-glucose <-> alpha-D-glucose in the intracellular. D-glucose 1-epimerase (EC 5.1.3.3), encoded by EJP617_23130.
- H(+) + alpha-D-glucose 6-phosphate(2-) + ADP <-> ATP + alpha-D-glucose in the intracellular. ATP:alpha-D-glucose 6-phosphotransferase (EC 2.7.1.1, 2.7.1.2), encoded by EJP617_35250.
- H2O + alpha-D-glucose 6-phosphate(2-) <-> phosphate + alpha-D-glucose in the intracellular. alpha-D-Glucose 6-phosphate phosphohydrolase (EC 3.1.3.9), encoded by EJP617_35250.
- an oligophosphate + alpha-D-glucose <-> an oligophosphate + alpha-D-glucose 6-phosphate(2-) in the intracellular. Polyphosphate:D-glucose 6-phosphotransferase (EC 2.7.1.63), encoded by EJP617_35250.
- beta-D-glucose + an oligophosphate <-> an oligophosphate + beta-D-glucose 6-phosphate(2-) in the intracellular. Polyphosphate:D-glucose 6-phosphotransferase (EC 2.7.1.63), encoded by EJP617_35250.
- beta-D-fructofuranose 6-phosphate(2-) <-> beta-D-glucose 6-phosphate(2-) in the intracellular. D-glucose-6-phosphate aldose-ketose-isomerase (EC 5.3.1.9), encoded by EJP617_08210.
- H(+) + beta-D-glucose 6-phosphate(2-) + ADP <-> beta-D-glucose + ATP in the intracellular. ATP:beta-D-glucose 6-phosphotransferase (EC 2.7.1.1, 2.7.1.2), encoded by EJP617_35250.
- H(+) + AMP + beta-D-glucose 6-phosphate(2-) <-> beta-D-glucose + ADP in the intracellular. ADP:D-glucose 6-phosphotransferase (EC 2.7.1.147), encoded by EJP617_35250.
- alpha-D-glucose 6-phosphate(2-) <-> beta-D-glucose 6-phosphate(2-) in the intracellular. alpha-D-Glucose 6-phosphate ketol-isomerase (EC 5.1.3.15, 5.3.1.9), encoded by EJP617_08210 or EJP617_30670.
- H2O + arbutin 6-phosphate <-> hydroquinone + beta-D-glucose 6-phosphate(2-) in the intracellular. Arbutin 6-phosphate glucohydrolase (EC 3.2.1.86), encoded by EJP617_16590.
- H2O + salicin-6-phosphate <-> salicyl alcohol + beta-D-glucose 6-phosphate(2-) in the intracellular. Salicin 6-phosphate glucohydrolase (EC 3.2.1.86), encoded by EJP617_16590.
- H(+) + AMP + alpha-D-glucose 6-phosphate(2-) <-> ADP + alpha-D-glucose in the intracellular. ADP:D-glucose 6-phosphotransferase (EC 2.7.1.147), encoded by EJP617_35250.
- alpha-D-glucose 1,6-bisphosphate(4-) + alpha-D-glucose <-> 2 alpha-D-glucose 1-phosphate(2-) in the intracellular. D-Glucose-1-phosphate:D-glucose-1-phosphate 6-phosphotransferase (EC 2.7.1.41), encoded by EJP617_25020.
- H(+) + AMP + D-fructofuranose 1,6-bisphosphate(4-) <-> ADP + beta-D-fructofuranose 6-phosphate(2-) in the intracellular. ADP:D-fructose-6-phosphate 1-phosphotransferase (EC 2.7.1.146), encoded by EJP617_05730 or EJP617_12690 or EJP617_12940.
- 3-phosphonato-D-glyceroyl phosphate(4-) + ADP <-> 3-phospho-D-glycerate + ATP in the intracellular. ATP:3-phospho-D-glycerate 1-phosphotransferase (EC 2.7.2.3), encoded by EJP617_17700.

Genes: EJP617_17710, EJP617_31840, EJP617_21800, EJP617_33510, EJP617_03070, EJP617_03630, EJP617_03640, EJP617_11870, EJP617_13690, EJP617_13700, EJP617_03050, EJP617_03060, EJP617_28190, EJP617_31270, EJP617_00470, EJP617_28080, EJP617_18980, EJP617_04150, EJP617_23120, EJP617_30660, EJP617_12880, EJP617_12690, EJP617_05730, EJP617_12940, EJP617_25840, EJP617_35440, EJP617_08210, EJP617_22730, EJP617_35250, EJP617_30670, EJP617_23130, EJP617_25020, EJP617_22910, EJP617_22920, EJP617_17700, EJP617_16590, EJP617_09220, EJP617_13210, EJP617_07610